A KEGG organism pathway
Organism: Australozyma saopauloensis (Eukaryotes > Fungi > Ascomycetes > Pichiomycetes)
Derived from the reference map by orthology, which does not show that the pathway is active here.

Genes
- PUMCH_002497 (88173562): MFS transporter, PAT family, solute carrier family 33 (acetyl-CoA transportor), member 1 [K03372; EC 2.3.1.-]

This pathway is Glycosphingolipid biosynthesis - ganglio series - Australozyma saopauloensis.
KEGG pathway asau00604
Class: Metabolism > Glycan biosynthesis and metabolism
